A KEGG organism pathway
Organism: Winmispira thermophila DSM 6192 (Prokaryotes > Bacteria > Spirochaetota > Winmispira)
Projected from a reference pathway through KEGG orthologs, so not all of it need apply to this organism.

Reactions
- Nitrogen => Ammonia. 16 ATP + Nitrogen + 8 Reduced ferredoxin + 8 H+ + 16 H2O <=> 16 Orthophosphate + 16 ADP + 8 Oxidized ferredoxin + 2 Ammonia + Hydrogen (R05185, EC 1.18.6.1). Catalysed by nitrogenase molybdenum-iron protein alpha chain: STHERM_c03500; nitrogenase iron protein NifH: STHERM_c03530; nitrogenase molybdenum-iron protein beta chain: STHERM_c03490.
- Ammonia => L-Glutamine. ATP + L-Glutamate + Ammonia <=> ADP + Orthophosphate + L-Glutamine (R00253, EC 6.3.1.2). Catalysed by glutamine synthetase: STHERM_c02830.
- L-Glutamate <=> Ammonia. L-Glutamate + NADP+ + H2O <=> 2-Oxoglutarate + Ammonia + NADPH + H+ (R00248, EC 1.4.1.13). Catalysed by glutamate synthase (NADPH) large chain: STHERM_c10240; glutamate synthase (NADPH) small chain: STHERM_c10250, STHERM_c12570.
- L-Glutamine => L-Glutamate. 2 L-Glutamate + NADP+ <=> L-Glutamine + 2-Oxoglutarate + NADPH + H+ (R00114, EC 1.4.1.13). Catalysed by glutamate synthase (NADPH) large chain: STHERM_c10240; glutamate synthase (NADPH) small chain: STHERM_c10250, STHERM_c12570.
- Hydroxylamine => Ammonia. Ammonia + NAD+ + H2O <=> Hydroxylamine + NADH + H+ (R00143, EC 1.7.99.1). Catalysed by hydroxylamine reductase: STHERM_c20150.

The pathway described above: Nitrogen metabolism - Winmispira thermophila DSM 6192
KEGG pathway sta00910
Class: Metabolism > Energy metabolism

Modules complete in this genome
- Nitrogen fixation, nitrogen => ammonia (M00175)
